# Glycolysis / Gluconeogenesis - Aeromicrobium chenweiae
KEGG pathway aez00010
Organism: Aeromicrobium chenweiae (Prokaryotes > Bacteria > Actinomycetota > Aeromicrobium)
The steps and any description are KEGG's general ones. This genome's genes are matched to them by orthology.
Class: Metabolism > Carbohydrate metabolism

Glycolysis is the process of converting glucose into pyruvate and generating small amounts of ATP (energy) and NADH (reducing power). It is a central pathway that produces important precursor metabolites: six-carbon compounds of glucose-6P and fructose-6P and three-carbon compounds of glycerone-P, glyceraldehyde-3P, glycerate-3P, phosphoenolpyruvate, and pyruvate. Acetyl-CoA, another important precursor metabolite, is produced by oxidative decarboxylation of pyruvate. When the enzyme genes of this pathway are examined in completely sequenced genomes, the reaction steps of three-carbon compounds from glycerone-P to pyruvate form a conserved core module, which is found in almost all organisms and which sometimes contains operon structures in bacterial genomes. Gluconeogenesis is a synthesis pathway of glucose from noncarbohydrate precursors. It is essentially a reversal of glycolysis with minor variations of alternative paths.

Glycolysis (Embden-Meyerhof pathway), glucose => pyruvate (module M00001, complete in this genome)
1. alpha-D-Glucose => alpha-D-Glucose 6-phosphate. ATP + alpha-D-Glucose <=> ADP + alpha-D-Glucose 6-phosphate (R01786, EC 2.7.1.2). Catalysed by glucokinase: C3E78_07040, C3E78_07045.
2. alpha-D-Glucose 6-phosphate <=> D-Fructose 6-phosphate (R13199, EC 5.3.1.9). Catalysed by glucose-6-phosphate isomerase: C3E78_08260.
3. D-Fructose 6-phosphate => D-Fructose 1,6-bisphosphate. ATP + D-Fructose 6-phosphate <=> ADP + D-Fructose 1,6-bisphosphate (R00756, EC 2.7.1.11). Catalysed by 6-phosphofructokinase 1: C3E78_17525; ATP-dependent phosphofructokinase / diphosphate-dependent phosphofructokinase: C3E78_07060.
4. D-Fructose 1,6-bisphosphate <=> Glycerone phosphate + D-Glyceraldehyde 3-phosphate (R01068, EC 4.1.2.13). Catalysed by fructose-bisphosphate aldolase, class I: C3E78_08740; fructose-bisphosphate aldolase, class II: C3E78_01720.
5. Glycerone phosphate <=> D-Glyceraldehyde 3-phosphate. D-Glyceraldehyde 3-phosphate <=> Glycerone phosphate (R01015, EC 5.3.1.1). Catalysed by triosephosphate isomerase (TIM): C3E78_08230.
6. D-Glyceraldehyde 3-phosphate <=> 3-Phospho-D-glyceroyl phosphate. D-Glyceraldehyde 3-phosphate + Orthophosphate + NAD+ <=> 3-Phospho-D-glyceroyl phosphate + NADH + H+ (R01061, EC 1.2.1.12). Catalysed by glyceraldehyde 3-phosphate dehydrogenase (phosphorylating): gap (C3E78_08220).
7. 3-Phospho-D-glyceroyl phosphate <=> 3-Phospho-D-glycerate. ATP + 3-Phospho-D-glycerate <=> ADP + 3-Phospho-D-glyceroyl phosphate (R01512, EC 2.7.2.3). Catalysed by phosphoglycerate kinase: pgk (C3E78_08225).
8. 3-Phospho-D-glycerate <=> 2-Phospho-D-glycerate. 2-Phospho-D-glycerate <=> 3-Phospho-D-glycerate (R01518, EC 5.4.2.11). Catalysed by 2,3-bisphosphoglycerate-dependent phosphoglycerate mutase: C3E78_02790.
9. 2-Phospho-D-glycerate <=> Phosphoenolpyruvate. 2-Phospho-D-glycerate <=> Phosphoenolpyruvate + H2O (R00658, EC 4.2.1.11). Catalysed by enolase 1/2/3: C3E78_03995.
10. Phosphoenolpyruvate => Pyruvate. ATP + Pyruvate <=> ADP + Phosphoenolpyruvate (R00200, EC 2.7.1.40). Catalysed by pyruvate kinase: pyk (C3E78_07375).

Gluconeogenesis, oxaloacetate => fructose-6P (module M00003, complete in this genome)
1. Oxaloacetate => Phosphoenolpyruvate. GTP + Oxaloacetate <=> GDP + Phosphoenolpyruvate + CO2 (R00431, EC 4.1.1.32). Catalysed by phosphoenolpyruvate carboxykinase (GTP): C3E78_00660, C3E78_00740. Alternatively: ITP + Oxaloacetate <=> IDP + Phosphoenolpyruvate + CO2 (R00726, EC 4.1.1.32). Catalysed by phosphoenolpyruvate carboxykinase (GTP): C3E78_00660, C3E78_00740.
2. Phosphoenolpyruvate <=> 2-Phospho-D-glycerate. Reaction R00658 (C3E78_03995), as in step 9 of module M00001.
3. 2-Phospho-D-glycerate <=> 3-Phospho-D-glycerate. Reaction R01518 (C3E78_02790), as in step 8 of module M00001.
4. 3-Phospho-D-glycerate <=> 3-Phospho-D-glyceroyl phosphate. Reaction R01512 (pgk), as in step 7 of module M00001.
5. 3-Phospho-D-glyceroyl phosphate <=> D-Glyceraldehyde 3-phosphate. Reaction R01061 (gap), as in step 6 of module M00001.
6. D-Glyceraldehyde 3-phosphate <=> Glycerone phosphate. Reaction R01015 (C3E78_08230), as in step 5 of module M00001.
7. Glycerone phosphate + D-Glyceraldehyde 3-phosphate <=> D-Fructose 1,6-bisphosphate. Reaction R01068 (C3E78_08740, C3E78_01720), as in step 4 of module M00001.
8. D-Fructose 1,6-bisphosphate => D-Fructose 6-phosphate. D-Fructose 1,6-bisphosphate + H2O <=> D-Fructose 6-phosphate + Orthophosphate (R00762, EC 3.1.3.11). Catalysed by fructose-1,6-bisphosphatase II: glpX (C3E78_13190).

Pyruvate oxidation, pyruvate => acetyl-CoA (module M00307, complete in this genome)
1. Pyruvate + Thiamin diphosphate => 2-(alpha-Hydroxyethyl)thiamine diphosphate. Pyruvate + Thiamin diphosphate <=> 2-(alpha-Hydroxyethyl)thiamine diphosphate + CO2 (R00014, EC 1.2.4.1). Catalysed by pyruvate dehydrogenase E1 component: aceE (C3E78_06370).
2. 2-(alpha-Hydroxyethyl)thiamine diphosphate + Enzyme N6-(lipoyl)lysine <=> [Dihydrolipoyllysine-residue acetyltransferase] S-acetyldihydrolipoyllysine + Thiamin diphosphate (R03270, EC 1.2.4.1). Catalysed by pyruvate dehydrogenase E1 component: aceE.
3. [Dihydrolipoyllysine-residue acetyltransferase] S-acetyldihydrolipoyllysine <=> Acetyl-CoA + Enzyme N6-(dihydrolipoyl)lysine. Acetyl-CoA + Enzyme N6-(dihydrolipoyl)lysine <=> CoA + [Dihydrolipoyllysine-residue acetyltransferase] S-acetyldihydrolipoyllysine (R02569, EC 2.3.1.12). Catalysed by pyruvate dehydrogenase E2 component (dihydrolipoyllysine-residue acetyltransferase): sucB (C3E78_06875).
- Alternative to steps 1-3: Pyruvate => Acetyl-CoA. Pyruvate + CoA + NAD+ <=> Acetyl-CoA + CO2 + NADH + H+ (R00209, EC 1.2.1.104). Catalysed by pyruvate dehydrogenase E1 component: aceE; dihydrolipoyl dehydrogenase: lpdA (C3E78_06880); pyruvate dehydrogenase E2 component (dihydrolipoyllysine-residue acetyltransferase): sucB.
4. Enzyme N6-(dihydrolipoyl)lysine <=> Enzyme N6-(lipoyl)lysine. Enzyme N6-(dihydrolipoyl)lysine + NAD+ <=> Enzyme N6-(lipoyl)lysine + NADH + H+ (R07618, EC 1.8.1.4). Catalysed by dihydrolipoyl dehydrogenase: lpdA.

Further reactions
- alpha-D-Glucose <=> beta-D-Glucose (R01602, EC 5.1.3.3). Catalysed by aldose 1-epimerase: C3E78_08120, C3E78_08125.
- beta-D-Glucose => beta-D-Glucose 6-phosphate. ATP + beta-D-Glucose <=> ADP + beta-D-Glucose 6-phosphate (R01600, EC 2.7.1.2). Catalysed by glucokinase: C3E78_07040, C3E78_07045.
- alpha-D-Glucose 6-phosphate <=> beta-D-Glucose 6-phosphate (R02739, EC 5.3.1.9). Catalysed by glucose-6-phosphate isomerase: C3E78_08260.
- alpha-D-Glucose 6-phosphate <=> beta-D-Fructose 6-phosphate (R02740, EC 5.3.1.9). Catalysed by glucose-6-phosphate isomerase: C3E78_08260.
- D-Fructose 6-phosphate <=> D-Fructose 1,6-bisphosphate. Diphosphate + D-Fructose 6-phosphate <=> Orthophosphate + D-Fructose 1,6-bisphosphate (R00764, EC 2.7.1.90). Catalysed by ATP-dependent phosphofructokinase / diphosphate-dependent phosphofructokinase: C3E78_07060.
- Acetyl-CoA => Acetate. ATP + Acetate + CoA <=> ADP + Acetyl-CoA + Orthophosphate (R00229, EC 6.2.1.13). Catalysed by acetate---CoA ligase (ADP-forming): C3E78_14085.
- Acetate => Acetyl-CoA. ATP + Acetate + CoA <=> AMP + Diphosphate + Acetyl-CoA (R00235, EC 6.2.1.1). Catalysed by acetyl-CoA synthetase: acs (C3E78_01420).
- Acetaldehyde <=> Acetate. Acetaldehyde + NAD+ + H2O <=> Acetate + NADH + H+ (R00710, EC 1.2.1.3). Catalysed by aldehyde dehydrogenase (NAD+): C3E78_02860.
- Acetaldehyde <=> Acetate. Acetaldehyde + NADP+ + H2O <=> Acetate + NADPH + H+ (R00711, EC 1.2.1.-). Catalysed by aldehyde dehydrogenase: C3E78_03295.
- Ethanol <=> Acetaldehyde. Ethanol + NADP+ <=> Acetaldehyde + NADPH + H+ (R00746, EC 1.1.1.2). Catalysed by alcohol dehydrogenase (NADP+): C3E78_13795.

Modules complete in this genome
- Glycolysis, core module involving three-carbon compounds (M00002)
- Gluconeogenesis, oxaloacetate => fructose-6P (M00003)
- Glycolysis (Embden-Meyerhof pathway), glucose => pyruvate (M00001)
- Pyruvate oxidation, pyruvate => acetyl-CoA (M00307)
